One subsystem of EMBL GEMs Nocardia niigatensis NBRC 100131, a genome-scale metabolic model of Nocardia niigatensis NBRC 100131: 78 reactions and 23 genes.
The model file names no subsystems; reactions are grouped by the subsystem or pathway that their identifiers have in BiGG, VMH, KEGG or MetaCyc, so a group may be only a fragment of its pathway.

1. 2-acyl-glycerophospho-ethanolamine acyltransferase (n-C12:0)
   2-Acyl-sn-glycero-3-phosphoethanolamine (n-C12:0) + ATP + Dodecanoate (n-C12:0) => AMP + Phosphatidylethanolamine (didodecanoyl, n-C12:0) + Diphosphate  (cytosol)
   Genes: WP_040862825.1

2. 2-acyl-glycerophospho-ethanolamine acyltransferase (n-C14:0)
   2-Acyl-sn-glycero-3-phosphoethanolamine (n-C14:0) + ATP + Tetradecanoate (n-C14:0) => AMP + Phosphatidylethanolamine (ditetradecanoyl, n-C14:0) + Diphosphate  (cytosol)
   Genes: WP_040862825.1

3. 2-acyl-glycerophospho-ethanolamine acyltransferase (n-C16:1)
   2-Acyl-sn-glycero-3-phosphoethanolamine (n-C16:1) + ATP + Hexadecenoate (n-C16:1) => AMP + Phosphatidylethanolamine (dihexadec-9enoyl, n-C16:1) + Diphosphate  (cytosol)
   Genes: WP_040862825.1

4. 2-acyl-glycerophospho-glycerol acyltransferase (n-C12:0)
   2-Acyl-sn-glycero-3-phosphoglycerol (n-C12:0) + ATP + Dodecanoate (n-C12:0) => AMP + Phosphatidylglycerol (didodecanoyl, n-C12:0) + Diphosphate  (cytosol)
   Genes: WP_040862825.1

5. 2-acyl-glycerophospho-glycerol acyltransferase (n-C14:0)
   2-Acyl-sn-glycero-3-phosphoglycerol (n-C14:0) + ATP + Tetradecanoate (n-C14:0) => AMP + Phosphatidylglycerol (ditetradecanoyl, n-C14:0) + Diphosphate  (cytosol)
   Genes: WP_040862825.1

6. 2-acyl-glycerophospho-glycerol acyltransferase (n-C16:1)
   2-Acyl-sn-glycero-3-phosphoglycerol (n-C16:1) + ATP + Hexadecenoate (n-C16:1) => AMP + Phosphatidylglycerol (dihexadec-9-enoyl, n-C16:1) + Diphosphate  (cytosol)
   Genes: WP_040862825.1

7. Acyl-(acyl carrier protein):phosphate acyltransferase (C18:1)
   H+ + Cis-octadec-11-enoyl-[acyl-carrier protein] (n-C18:1) + Phosphate => Acyl carrier protein + Octadecanoyl-phosphate (n-C18:1)  (cytosol)

8. Acylphosphatase (C18:1)
   H2O + Octadecanoyl-phosphate (n-C18:1) => 2 H+ + Octadecenoate (n-C18:1) + Phosphate  (cytosol)
   Genes: WP_040859964.1

9. 2-acyl-glycerophospho-ethanolamine acyltransferase (n-C18:1)
   2-Acyl-sn-glycero-3-phosphoethanolamine (n-C18:1) + ATP + Octadecenoate (n-C18:1) => AMP + Phosphatidylethanolamine (dioctadec-11-enoyl, n-C18:1) + Diphosphate  (cytosol)
   Genes: WP_040862825.1

10. 2-acyl-glycerophospho-glycerol acyltransferase (n-C18:1)
   2-Acyl-sn-glycero-3-phosphoglycerol (n-C18:1) + ATP + Octadecenoate (n-C18:1) => AMP + Phosphatidylglycerol (dioctadec-11-enoyl, n-C18:1) + Diphosphate  (cytosol)
   Genes: WP_040862825.1

11. Diacylglycerol kinase (n-C12:0)
   1,2-Diacyl-sn-glycerol (didodecanoyl, n-C12:0) + ATP => ADP + H+ + 1,2-didodecanoyl-sn-glycerol 3-phosphate  (cytosol)

12. CDP-diacylglycerol synthetase (n-C12:0), EC 2.7.7.41
   CTP + H+ + 1,2-didodecanoyl-sn-glycerol 3-phosphate => CDP-1,2-didodecanoylglycerol + Diphosphate  (cytosol)
   Genes: WP_085996764.1

13. CDP-Diacylglycerol pyrophostatase (n-C12:0), EC 3.6.1.26
   CDP-1,2-didodecanoylglycerol + H2O => CMP + 2 H+ + 1,2-didodecanoyl-sn-glycerol 3-phosphate  (cytosol)

14. Diacylglycerol kinase (n-C14:0)
   1,2-Diacyl-sn-glycerol (ditetradecanoyl, n-C14:0) + ATP => ADP + H+ + 1,2-ditetradecanoyl-sn-glycerol 3-phosphate  (cytosol)

15. CDP-diacylglycerol synthetase (n-C14:0), EC 2.7.7.41
   CTP + H+ + 1,2-ditetradecanoyl-sn-glycerol 3-phosphate => CDP-1,2-ditetradecanoylglycerol + Diphosphate  (cytosol)
   Genes: WP_085996764.1

16. CDP-Diacylglycerol pyrophostatase (n-C14:0), EC 3.6.1.26
   CDP-1,2-ditetradecanoylglycerol + H2O => CMP + 2 H+ + 1,2-ditetradecanoyl-sn-glycerol 3-phosphate  (cytosol)

17. Diacylglycerol kinase (n-C16:1)
   1,2-Diacyl-sn-glycerol (dihexadec-9-enoyl, n-C16:1) + ATP => ADP + H+ + 1,2-dihexadec-9-enoyl-sn-glycerol 3-phosphate  (cytosol)

18. CDP-diacylglycerol synthetase (n-C16:1), EC 2.7.7.41
   CTP + H+ + 1,2-dihexadec-9-enoyl-sn-glycerol 3-phosphate => CDP-1,2-dihexadec-9-enoylglycerol + Diphosphate  (cytosol)
   Genes: WP_085996764.1

19. CDP-Diacylglycerol pyrophostatase (n-C16:1), EC 3.6.1.26
   CDP-1,2-dihexadec-9-enoylglycerol + H2O => CMP + 2 H+ + 1,2-dihexadec-9-enoyl-sn-glycerol 3-phosphate  (cytosol)

20. Diacylglycerol kinase (n-C18:0)
   1,2-Diacyl-sn-glycerol (dioctadecanoyl, n-C18:0) + ATP => ADP + H+ + 1,2-dioctadecanoyl-sn-glycerol 3-phosphate  (cytosol)

21. CDP-diacylglycerol synthetase (n-C18:0), EC 2.7.7.41
   CTP + H+ + 1,2-dioctadecanoyl-sn-glycerol 3-phosphate => CDP-1,2-dioctadecanoylglycerol + Diphosphate  (cytosol)
   Genes: WP_085996764.1

22. Phosphatidylserine syntase (n-C18:0), EC 2.7.8.8
   CDP-1,2-dioctadecanoylglycerol + L-Serine => CMP + H+ + Phosphatidylserine (dioctadecanoyl, n-C18:0)  (cytosol)
   Genes: WP_085996855.1

23. Phosphatidylserine decarboxylase (n-C18:0), EC 4.1.1.65
   H+ + Phosphatidylserine (dioctadecanoyl, n-C18:0) => CO2 + Phosphatidylethanolamine (dioctadecanoyl, n-C18:0)  (cytosol)
   Genes: WP_040862267.1

24. Lysophospholipase L2 (2-acylglycerophosphotidate, n-C14:1), EC 3.1.1.5
   2-tetradec-7-enoyl-sn-glycerol 3-phosphate + H2O => Glycerol 3-phosphate + 2 H+ + Tetradecenoate (n-C14:1)  (cytosol)

25. Glycerol-3-phosphate acyltransferase (C14:1), EC 2.3.1.15
   Glycerol 3-phosphate + Cis-tetradec-7-enoyl-[acyl-carrier protein] (n-C14:1) => 1-tetradec-7-enoyl-sn-glycerol 3-phosphate + Acyl carrier protein  (cytosol)

26. 1-tetradec-7-enoyl-sn-glycerol 3-phosphate O-acyltransferase (n-C14:1), EC 2.3.1.51
   1-tetradec-7-enoyl-sn-glycerol 3-phosphate + Cis-tetradec-7-enoyl-[acyl-carrier protein] (n-C14:1) => Acyl carrier protein + 1,2-ditetradec-7-enoyl-sn-glycerol 3-phosphate  (cytosol)
   Genes: WP_040862079.1

27. Glycerol-3-phosphate acyltransferase (C16:0), EC 2.3.1.15
   Glycerol 3-phosphate + Palmitoyl-ACP (n-C16:0ACP) => 1-hexadecanoyl-sn-glycerol 3-phosphate + Acyl carrier protein  (cytosol)
   Genes: WP_040854988.1

28. 1-hexadecanoyl-sn-glycerol 3-phosphate O-acyltransferase (n-C16:0), EC 2.3.1.51
   1-hexadecanoyl-sn-glycerol 3-phosphate + Palmitoyl-ACP (n-C16:0ACP) => Acyl carrier protein + 1,2-dihexadecanoyl-sn-glycerol 3-phosphate  (cytosol)
   Genes: WP_040856575.1 or WP_040862079.1 or WP_083868560.1 or WP_083869002.1

29. CDP-diacylglycerol synthetase (n-C16:0), EC 2.7.7.41
   CTP + H+ + 1,2-dihexadecanoyl-sn-glycerol 3-phosphate => CDP-1,2-dihexadecanoylglycerol + Diphosphate  (cytosol)
   Genes: WP_085996764.1 or WP_085996774.1

30. CDPPT160
   CDP-1,2-dihexadecanoylglycerol + Myo-Inositol => CMP + H+ + Phosphatidyl 1D myo inositol  (cytosol)
   Genes: WP_040858757.1

31. Phosphatidylglycerol synthase (n-C16:0), EC 2.7.8.5
   CDP-1,2-dihexadecanoylglycerol + Glycerol 3-phosphate => CMP + H+ + Phosphatidylglycerophosphate (dihexadecanoyl, n-C16:0)  (cytosol)
   Genes: WP_051151804.1 or WP_083868986.1

32. Phosphatidylserine syntase (n-C16:0), EC 2.7.8.8
   CDP-1,2-dihexadecanoylglycerol + L-Serine => CMP + H+ + Phosphatidylserine (dihexadecanoyl, n-C16:0)  (cytosol)
   Genes: WP_085996855.1

33. Phosphatidylserine decarboxylase (n-C16:0), EC 4.1.1.65
   H+ + Phosphatidylserine (dihexadecanoyl, n-C16:0) => CO2 + Phosphatidylethanolamine (dihexadecanoyl, n-C16:0)  (cytosol)
   Genes: WP_040862267.1

34. Phosphatidate phosphatase (n-C16:0), EC 3.1.3.4
   H2O + 1,2-dihexadecanoyl-sn-glycerol 3-phosphate => 1,2-Diacyl-sn-glycerol (dihexadecanoyl, n-C16:0) + Phosphate  (cytosol)
   Genes: WP_040856872.1

35. Diacylglycerol kinase (n-C16:0), EC 2.7.1.107
   1,2-Diacyl-sn-glycerol (dihexadecanoyl, n-C16:0) + ATP => ADP + H+ + 1,2-dihexadecanoyl-sn-glycerol 3-phosphate  (cytosol)
   Genes: WP_083869363.1

36. Glycerol-3-phosphate acyltransferase (C18:0), EC 2.3.1.15
   Glycerol 3-phosphate + Octadecanoyl-ACP (n-C18:0ACP) => 1-octadecanoyl-sn-glycerol 3-phosphate + Acyl carrier protein  (cytosol)

37. 1-octadecanoyl-sn-glycerol 3-phosphate O-acyltransferase (n-C18:0), EC 2.3.1.51
   1-octadecanoyl-sn-glycerol 3-phosphate + Octadecanoyl-ACP (n-C18:0ACP) => Acyl carrier protein + 1,2-dioctadecanoyl-sn-glycerol 3-phosphate  (cytosol)
   Genes: WP_040862079.1 or WP_083869002.1

38. Glycerol-3-phosphate acyltransferase (C18:1), EC 2.3.1.15
   Glycerol 3-phosphate + Cis-octadec-11-enoyl-[acyl-carrier protein] (n-C18:1) => 1-octadec-11-enoyl-sn-glycerol 3-phosphate + Acyl carrier protein  (cytosol)

39. 1-octadec-7-enoyl-sn-glycerol 3-phosphate O-acyltransferase (n-C18:1), EC 2.3.1.51
   1-octadec-11-enoyl-sn-glycerol 3-phosphate + Cis-octadec-11-enoyl-[acyl-carrier protein] (n-C18:1) => Acyl carrier protein + 1,2-dioctadec-11-enoyl-sn-glycerol 3-phosphate  (cytosol)
   Genes: WP_040862079.1 or WP_083869002.1

40. Glycerol-3-phosphate dehydrogenase (NAD), EC 1.1.1.94
   Glycerol 3-phosphate + NAD+ <=> Dihydroxyacetone phosphate + H+ + NADH  (cytosol)
   Genes: WP_040855766.1 or WP_040859997.1 or WP_040860200.1 or WP_040862528.1

41. 2-acyl-glycerophospho-ethanolamine acyltransferase (n-C14:1)
   2-Acyl-sn-glycero-3-phosphoethanolamine (n-C14:1) + ATP + Tetradecenoate (n-C14:1) => AMP + Phosphatidylethanolamine (ditetradec-7-enoyl, n-C14:1) + Diphosphate  (cytosol)
   Genes: WP_040862825.1

42. 2-acyl-glycerophospho-glycerol acyltransferase (n-C14:1)
   2-Acyl-sn-glycero-3-phosphoglycerol (n-C14:1) + ATP + Tetradecenoate (n-C14:1) => AMP + Phosphatidylglycerol (ditetradec-7-enoyl, n-C14:1) + Diphosphate  (cytosol)
   Genes: WP_040862825.1

43. Lysophospholipase L2 (2-acylglycerophosphotidate, n-C18:1)
   2-octadec-11-enoyl-sn-glycerol 3-phosphate + H2O => Glycerol 3-phosphate + 2 H+ + Octadecenoate (n-C18:1)  (cytosol)

44. Lysophospholipase L2 (2-acylglycerophosphoethanolamine, n-C16:0), EC 3.1.1.5
   2-Acyl-sn-glycero-3-phosphoethanolamine (n-C16:0) + H2O => Sn-Glycero-3-phosphoethanolamine + H+ + Hexadecanoate (n-C16:0)  (cytosol)
   Genes: WP_040856331.1

45. Glycerophosphodiester phosphodiesterase (Glycerophosphoethanolamine), EC 3.1.4.46
   Sn-Glycero-3-phosphoethanolamine + H2O => Ethanolamine + Glycerol 3-phosphate + H+  (cytosol)
   Genes: WP_040853536.1 or WP_040861057.1

46. 2-acyl-glycerophospho-ethanolamine acyltransferase (n-C16:0), EC 2.3.1.40
   2-Acyl-sn-glycero-3-phosphoethanolamine (n-C16:0) + ATP + Hexadecanoate (n-C16:0) => AMP + Phosphatidylethanolamine (dihexadecanoyl, n-C16:0) + Diphosphate  (cytosol)
   Genes: WP_040862825.1

47. 2-acyl-glycerophospho-glycerol acyltransferase (n-C16:0)
   2-Acyl-sn-glycero-3-phosphoglycerol (n-C16:0) + ATP + Hexadecanoate (n-C16:0) => AMP + Phosphatidylglycerol (dihexadecanoyl, n-C16:0) + Diphosphate  (cytosol)
   Genes: WP_040862825.1

48. Lysophospholipase L2 (2-acylglycerophosphoethanolamine, n-C18:0), EC 3.1.1.5
   2-Acyl-sn-glycero-3-phosphoethanolamine (n-C18:0) + H2O => Sn-Glycero-3-phosphoethanolamine + H+ + Octadecanoate (n-C18:0)  (cytosol)
   Genes: WP_040856331.1

49. 2-acyl-glycerophospho-ethanolamine acyltransferase (n-C18:0), EC 2.3.1.40
   2-Acyl-sn-glycero-3-phosphoethanolamine (n-C18:0) + ATP + Octadecanoate (n-C18:0) => AMP + Phosphatidylethanolamine (dioctadecanoyl, n-C18:0) + Diphosphate  (cytosol)
   Genes: WP_040862825.1

50. 2-acyl-glycerophospho-glycerol acyltransferase (n-C18:0)
   2-Acyl-sn-glycero-3-phosphoglycerol (n-C18:0) + ATP + Octadecanoate (n-C18:0) => AMP + Phosphatidylglycerol (dioctadecanoyl, n-C18:0) + Diphosphate  (cytosol)
   Genes: WP_040862825.1

51. Lysophospholipase L2 (2-acylglycerophosphoglycerol, n-C16:0)
   2-Acyl-sn-glycero-3-phosphoglycerol (n-C16:0) + H2O => Glycerophosphoglycerol + H+ + Hexadecanoate (n-C16:0)  (cytosol)

52. Glycerophosphodiester phosphodiesterase (Glycerophosphoglycerol), EC 3.1.4.46
   Glycerophosphoglycerol + H2O => Glycerol + Glycerol 3-phosphate + H+  (cytosol)
   Genes: WP_040861057.1

53. Phosphatidate phosphatase (periplasmic, n-C12:0)
   H2O + 1,2-didodecanoyl-sn-glycerol 3-phosphate => 1,2-Diacyl-sn-glycerol (didodecanoyl, n-C12:0) + Phosphate  (periplasm)

54. Phosphatidate phosphatase (periplasmic, n-C14:0)
   H2O + 1,2-ditetradecanoyl-sn-glycerol 3-phosphate => 1,2-Diacyl-sn-glycerol (ditetradecanoyl, n-C14:0) + Phosphate  (periplasm)

55. Phosphatidate phosphatase (periplasmic, n-C16:0), EC 3.1.3.4
   H2O + 1,2-dihexadecanoyl-sn-glycerol 3-phosphate => 1,2-Diacyl-sn-glycerol (dihexadecanoyl, n-C16:0) + Phosphate  (periplasm)

56. Phosphatidate phosphatase (periplasmic, n-C16:1)
   H2O + 1,2-dihexadec-9-enoyl-sn-glycerol 3-phosphate => 1,2-Diacyl-sn-glycerol (dihexadec-9-enoyl, n-C16:1) + Phosphate  (periplasm)

57. Phosphatidate phosphatase (periplasmic, n-C18:0)
   H2O + 1,2-dioctadecanoyl-sn-glycerol 3-phosphate => 1,2-Diacyl-sn-glycerol (dioctadecanoyl, n-C18:0) + Phosphate  (periplasm)

58. Phosphatidylglycerol phosphate phosphatase (periplasm, n-C16:0), EC 3.1.3.27
   H2O + Phosphatidylglycerophosphate (dihexadecanoyl, n-C16:0) => Phosphatidylglycerol (dihexadecanoyl, n-C16:0) + Phosphate  (periplasm)

59. Phospholipase A1 (phosphatidylglycerol, n-C16:0) (periplasm)
   H2O + Phosphatidylglycerol (dihexadecanoyl, n-C16:0) => 2-Acyl-sn-glycero-3-phosphoglycerol (n-C16:0) + H+ + Hexadecanoate (n-C16:0)  (periplasm)

60. Phospholipase A1 (phosphatidate, n-C14:1) (periplasm), EC 3.1.1.32
   H2O + 1,2-ditetradec-7-enoyl-sn-glycerol 3-phosphate => 2-tetradec-7-enoyl-sn-glycerol 3-phosphate + Tetradecenoate (n-C14:1)  (periplasm)

61. Phospholipase A1 (phosphatidate, n-C18:1) (periplasm)
   H2O + 1,2-dioctadec-11-enoyl-sn-glycerol 3-phosphate => 2-octadec-11-enoyl-sn-glycerol 3-phosphate + Octadecenoate (n-C18:1)  (periplasm)

62. Phospholipase A1 (phosphatidylethanolamine, n-C12:0) (periplasm)
   H2O + Phosphatidylethanolamine (didodecanoyl, n-C12:0) => 2-Acyl-sn-glycero-3-phosphoethanolamine (n-C12:0) + Dodecanoate (n-C12:0) + H+  (periplasm)

63. Phospholipase A1 (phosphatidylethanolamine, n-C14:0) (periplasm)
   H2O + Phosphatidylethanolamine (ditetradecanoyl, n-C14:0) => 2-Acyl-sn-glycero-3-phosphoethanolamine (n-C14:0) + H+ + Tetradecanoate (n-C14:0)  (periplasm)

64. Phospholipase A1 (phosphatidylethanolamine, n-C14:1) (periplasm)
   H2O + Phosphatidylethanolamine (ditetradec-7-enoyl, n-C14:1) => 2-Acyl-sn-glycero-3-phosphoethanolamine (n-C14:1) + H+ + Tetradecenoate (n-C14:1)  (periplasm)

65. Phospholipase A1 (phosphatidylethanolamine, n-C16:0) (periplasm), EC 3.1.1.32
   H2O + Phosphatidylethanolamine (dihexadecanoyl, n-C16:0) => 2-Acyl-sn-glycero-3-phosphoethanolamine (n-C16:0) + H+ + Hexadecanoate (n-C16:0)  (periplasm)

66. Phospholipase A1 (phosphatidylethanolamine, n-C16:1) (periplasm)
   H2O + Phosphatidylethanolamine (dihexadec-9enoyl, n-C16:1) => 2-Acyl-sn-glycero-3-phosphoethanolamine (n-C16:1) + H+ + Hexadecenoate (n-C16:1)  (periplasm)

67. Phospholipase A1 (phosphatidylethanolamine, n-C18:0) (periplasm), EC 3.1.1.32
   H2O + Phosphatidylethanolamine (dioctadecanoyl, n-C18:0) => 2-Acyl-sn-glycero-3-phosphoethanolamine (n-C18:0) + H+ + Octadecanoate (n-C18:0)  (periplasm)

68. Phospholipase A1 (phosphatidylethanolamine, n-C18:1) (periplasm)
   H2O + Phosphatidylethanolamine (dioctadec-11-enoyl, n-C18:1) => 2-Acyl-sn-glycero-3-phosphoethanolamine (n-C18:1) + H+ + Octadecenoate (n-C18:1)  (periplasm)

69. Phospholipase A1 (phosphatidylglycerol, n-C12:0) (periplasm)
   H2O + Phosphatidylglycerol (didodecanoyl, n-C12:0) => 2-Acyl-sn-glycero-3-phosphoglycerol (n-C12:0) + Dodecanoate (n-C12:0) + H+  (periplasm)

70. Phospholipase A1 (phosphatidylglycerol, n-C14:0) (periplasm)
   H2O + Phosphatidylglycerol (ditetradecanoyl, n-C14:0) => 2-Acyl-sn-glycero-3-phosphoglycerol (n-C14:0) + H+ + Tetradecanoate (n-C14:0)  (periplasm)

71. Phospholipase A1 (phosphatidylglycerol, n-C14:1) (periplasm)
   H2O + Phosphatidylglycerol (ditetradec-7-enoyl, n-C14:1) => 2-Acyl-sn-glycero-3-phosphoglycerol (n-C14:1) + H+ + Tetradecenoate (n-C14:1)  (periplasm)

72. Phospholipase A1 (phosphatidylglycerol, n-C16:1) (periplasm)
   H2O + Phosphatidylglycerol (dihexadec-9-enoyl, n-C16:1) => 2-Acyl-sn-glycero-3-phosphoglycerol (n-C16:1) + H+ + Hexadecenoate (n-C16:1)  (periplasm)

73. Phospholipase A1 (phosphatidylglycerol, n-C18:0) (periplasm)
   H2O + Phosphatidylglycerol (dioctadecanoyl, n-C18:0) => 2-Acyl-sn-glycero-3-phosphoglycerol (n-C18:0) + H+ + Octadecanoate (n-C18:0)  (periplasm)

74. Phospholipase A1 (phosphatidylglycerol, n-C18:1) (periplasm)
   H2O + Phosphatidylglycerol (dioctadec-11-enoyl, n-C18:1) => 2-Acyl-sn-glycero-3-phosphoglycerol (n-C18:1) + H+ + Octadecenoate (n-C18:1)  (periplasm)

75. CDP-Diacylglycerol pyrophostatase (C16:0, C19:0)
   H2O + Cdp diacylglycerol (C16:0, C19:0) => CMP + 2 H+ + 1,2-sn-glycerol 3-phosphate  (cytosol)

76. CDP-diacylglycerol synthetase (C16:0, C19:0)
   CTP + H+ + 1,2-sn-glycerol 3-phosphate => Diphosphate + Cdp diacylglycerol (C16:0, C19:0)  (cytosol)
   Genes: WP_085996774.1

77. CDAPPA190
   H2O + Cdp diacylglycerol (C19:0, C19:0) => CMP + 2 H+ + 1,2-sn-glycerol 3-phosphate  (cytosol)

78. DASYN190190
   CTP + H+ + 1,2-sn-glycerol 3-phosphate => Diphosphate + Cdp diacylglycerol (C19:0, C19:0)  (cytosol)
   Genes: WP_085996774.1

Subsystem: Glycerophospholipid metabolism